Acetyl-CoA biosynthesis in Brevundimonas viscosa

Class: Metabolic intermediate biosynthesis. Proteins placed by automatic annotation (unreviewed entries).

Sub-pathway: acetyl-CoA from acetate
Step 1 of 2: acetate kinase (EC 2.7.2.1). Genes: ackA (SAMN05192570_2856, A0A1I6T131)
  acetate + ATP = acetyl phosphate + ADP [RHEA:11352]
